# Solute transport > carrier-mediated transport > DMT superfamily > NIPA-type solute transporter

Organism: Chondrus crispus
Source: MapMan bin assignment (Mercator4 X4, Ensembl Plants 39)

Genes assigned to this bin (1):
- CHC_T00002335001 (hypothetical protein)

Identifier: 24.2.1.4
Parent bin: Solute transport > carrier-mediated transport > DMT superfamily
